Organism: Lactuca sativa
Source: MapMan bin assignment (PLAZA 5.0)

Genes assigned to this bin (1):
- Lsat_1_v5_gn_5_189341

MapMan bin: Solute transport > carrier-mediated transport > CDF superfamily > CDF family > iron/zinc cation transporter (Fe/Zn-CDF)
Identifier: 24.2.9.2.1
Parent bin: Solute transport > carrier-mediated transport > CDF superfamily > CDF family
